Pathway: Penicillin and cephalosporin biosynthesis - Granulicella tundricola
KEGG pathway acm00311
Organism: Granulicella tundricola (Prokaryotes > Bacteria > Acidobacteriota > Granulicella)
Genes are placed on KEGG's reference pathway by orthology. The organism may not use every step.
Class: Metabolism > Biosynthesis of other secondary metabolites

[Reactions]
- Penicillin => 6-Aminopenicillanate. Penicillin + H2O <=> Carboxylate + 6-Aminopenicillanate (R02170, EC 3.5.1.11). Catalysed by penicillin G amidase: AciX9_1090.
- Penicillin => Penicilloic acid. Penicillin + H2O <=> Penicilloic acid (R06363, EC 3.5.2.6). Catalysed by beta-lactamase class A: AciX9_0053, AciX9_4191.
